One subsystem of 196024.108 (emmamglass/ProbioticsAndWomensHealth), a genome-scale metabolic model of Aeromonas dhakensis: 5 reactions and 6 genes.
The model file names no subsystems; reactions are grouped by the subsystem or pathway that their identifiers have in BiGG, VMH, KEGG or MetaCyc, so a group may be only a fragment of its pathway.
Gene identifiers with a prefix, such as ahd:AI20_14800, appear to be sequence matches in KEGG and can belong to other species.

- Phosphate + Acetyl-CoA <=> Acetylphosphate + CoA in the cytosol. Acetyl-Coa:Phosphate Acetyltransferase (EC 2.3.1.8), encoded by ahd:AI20_14800.
- ATP + Acetate <=> ADP + Acetylphosphate in the cytosol. Acetate Kinase (Ec:2.7.2.1) (EC 2.7.2.15), encoded by ahd:AI20_01430 or achr:C2U31_11105 or ahd:AI20_14795.
- H+ + 3-Sulfinoalanine => Hypotaurine + CO2 in the cytosol. 3-Sulfino-L-alanine carboxy-lyase (EC 4.1.1.15, 4.1.1.29), encoded by ahd:AI20_01890.
- H+ + L-Cysteate => Taurine + CO2 in the cytosol. 3-Sulfo-L-Alanine Carboxy-Lyase (Taurine-Forming) (EC 4.1.1.-, 4.1.1.15, 4.1.1.29), encoded by ahd:AI20_01890.
- (5-L-Glutamyl)-peptide + Taurine <=> 5-Glutamyl-taurine + Peptide in the cytosol. (5-L-Glutamyl)-Peptide:Taurine 5-Glutamyltransferase (EC 2.3.2.2), encoded by ahd:AI20_04150.

Subsystem: Taurine and hypotaurine metabolism